A KEGG organism pathway
Organism: Enterovibrio litoreus (Prokaryotes > Bacteria > other Gammaproteobacteria > Enterovibrio)
Projected from a reference pathway through KEGG orthologs, so not all of it need apply to this organism.
Only part of this genome's gene assignments is listed here.

## Reactions
  5-Oxopentanoate <=> Glutarate. 5-Oxopentanoate + NAD+ + H2O <=> Glutarate + NADH + H+ (R02401, EC 1.2.1.20). Catalysed by succinate-semialdehyde dehydrogenase / glutarate-semialdehyde dehydrogenase: AB8599_16665.
  (S)-2-Hydroxyglutarate => 2-Oxoglutarate. (S)-2-Hydroxyglutarate + Quinone <=> 2-Oxoglutarate + Hydroquinone (R12217, EC 1.1.5.13). Catalysed by (S)-2-hydroxyglutarate dehydrogenase: lhgO (AB8599_18405).
  Crotonoyl-CoA => (S)-3-Hydroxybutanoyl-CoA. (S)-3-Hydroxybutanoyl-CoA <=> Crotonoyl-CoA + H2O (R03026, EC 4.2.1.17). Catalysed by 3-hydroxyacyl-CoA dehydrogenase / enoyl-CoA hydratase / 3-hydroxybutyryl-CoA epimerase: fadJ (AB8599_11365); 3-hydroxyacyl-CoA dehydrogenase / enoyl-CoA hydratase / 3-hydroxybutyryl-CoA epimerase / enoyl-CoA isomerase: fadB (AB8599_00070).
  (S)-3-Hydroxybutanoyl-CoA <=> Acetoacetyl-CoA. (S)-3-Hydroxybutanoyl-CoA + NAD+ <=> Acetoacetyl-CoA + NADH + H+ (R01975, EC 1.1.1.35). Catalysed by 3-hydroxyacyl-CoA dehydrogenase / enoyl-CoA hydratase / 3-hydroxybutyryl-CoA epimerase: fadJ; 3-hydroxyacyl-CoA dehydrogenase / enoyl-CoA hydratase / 3-hydroxybutyryl-CoA epimerase / enoyl-CoA isomerase: fadB.
  [Dihydrolipoyllysine-residue succinyltransferase] S-glutaryldihydrolipoyllysine => Glutaryl-CoA. Glutaryl-CoA + Enzyme N6-(dihydrolipoyl)lysine <=> CoA + [Dihydrolipoyllysine-residue succinyltransferase] S-glutaryldihydrolipoyllysine (R02571, EC 2.3.1.61). Catalysed by 2-oxoglutarate dehydrogenase E2 component (dihydrolipoamide succinyltransferase): odhB (AB8599_10570).
  Enzyme N6-(dihydrolipoyl)lysine => Enzyme N6-(lipoyl)lysine. Enzyme N6-(dihydrolipoyl)lysine + NAD+ <=> Enzyme N6-(lipoyl)lysine + NADH + H+ (R07618, EC 1.8.1.4). Catalysed by dihydrolipoyl dehydrogenase: lpdA (AB8599_13625), AB8599_14690.

The pathway described above: Lysine degradation - Enterovibrio litoreus
KEGG pathway elit00310
Class: Metabolism > Amino acid metabolism
